FAD biosynthesis in Neisseria canis

Class: Cofactor biosynthesis. Proteins placed by automatic annotation (unreviewed entries).

Sub-pathway: FAD from FMN
Step 1 of 1: FAD synthase (EC 2.7.7.2); riboflavin kinase (EC 2.7.1.26). Genes: ribF (NCTC10296_01297, A0A448D8D1)
  FMN + ATP + H(+) = FAD + diphosphate [RHEA:17237]
  riboflavin + ATP = FMN + ADP + H(+) [RHEA:14357]
